L-histidine biosynthesis in Chitinophaga parva

Class: Amino-acid biosynthesis. Proteins placed by automatic annotation (unreviewed entries).

Sub-pathway: L-histidine from 5-phospho-alpha-D-ribose 1-diphosphate
Step 1 of 9: ATP phosphoribosyltransferase (EC 2.4.2.17). Genes: hisG (DCC81_12295, A0A2T7BFT1)
  1-(5-phospho-beta-D-ribosyl)-ATP + diphosphate = 5-phospho-alpha-D-ribose 1-diphosphate + ATP [RHEA:18473]
Step 3 of 9: phosphoribosyl-AMP cyclohydrolase (EC 3.5.4.19); phosphoribosyl-ATP diphosphatase (EC 3.6.1.31). Genes: hisI (DCC81_12365, A0A2T7BFP1)
  1-(5-phospho-beta-D-ribosyl)-5'-AMP + H2O = 1-(5-phospho-beta-D-ribosyl)-5-[(5-phospho-beta-D-ribosylamino)methylideneamino]imidazole-4-carboxamide [RHEA:20049]
  1-(5-phospho-beta-D-ribosyl)-ATP + H2O = 1-(5-phospho-beta-D-ribosyl)-5'-AMP + diphosphate + H(+) [RHEA:22828]
Step 4 of 9: 1-(5-phosphoribosyl)-5-[(5-phosphoribosylamino)methylideneamino]imidazole-4-carboxamide isomerase (EC 5.3.1.16). Genes: hisA (DCC81_12355, A0A2T7BFP3)
  1-(5-phospho-beta-D-ribosyl)-5-[(5-phospho-beta-D-ribosylamino)methylideneamino]imidazole-4-carboxamide = 5-[(5-phospho-1-deoxy-D-ribulos-1-ylimino)methylamino]-1-(5-phospho-beta-D-ribosyl)imidazole-4-carboxamide [RHEA:15469]
Step 5 of 9: imidazole glycerol-phosphate synthase (EC 4.3.2.10). Genes: hisF (DCC81_12360, A0A2T7BFN9)
  5-[(5-phospho-1-deoxy-D-ribulos-1-ylimino)methylamino]-1-(5-phospho-beta-D-ribosyl)imidazole-4-carboxamide + L-glutamine = D-erythro-1-(imidazol-4-yl)glycerol 3-phosphate + 5-amino-1-(5-phospho-beta-D-ribosyl)imidazole-4-carboxamide + L-glutamate + H(+) [RHEA:24793]
Step 5 of 9: imidazole glycerol-phosphate synthase (EC 4.3.2.10); glutaminase (EC 3.5.1.2). Genes: hisH (DCC81_12350, A0A2T7BFU1)
  5-[(5-phospho-1-deoxy-D-ribulos-1-ylimino)methylamino]-1-(5-phospho-beta-D-ribosyl)imidazole-4-carboxamide + L-glutamine = D-erythro-1-(imidazol-4-yl)glycerol 3-phosphate + 5-amino-1-(5-phospho-beta-D-ribosyl)imidazole-4-carboxamide + L-glutamate + H(+) [RHEA:24793]
  L-glutamine + H2O = L-glutamate + NH4(+) [RHEA:15889]
Step 6 of 9: imidazoleglycerol-phosphate dehydratase (EC 4.2.1.19); histidinol-phosphatase (EC 3.1.3.15). Genes: hisB (DCC81_12310, A0A2T7BFM5)
  D-erythro-1-(imidazol-4-yl)glycerol 3-phosphate = 3-(imidazol-4-yl)-2-oxopropyl phosphate + H2O [RHEA:11040]
  L-histidinol phosphate + H2O = L-histidinol + phosphate [RHEA:14465]
Step 7 of 9: histidinol-phosphate transaminase (EC 2.6.1.9). Genes: hisC (DCC81_12305, A0A2T7BFN1)
  L-histidinol phosphate + 2-oxoglutarate = 3-(imidazol-4-yl)-2-oxopropyl phosphate + L-glutamate [RHEA:23744]
Step 9 of 9: histidinol dehydrogenase (EC 1.1.1.23). Genes: hisD (DCC81_12300, A0A2T7BFN4)
  L-histidinol + 2 NAD(+) + H2O = L-histidine + 2 NADH + 3 H(+) [RHEA:20641]
